Pathway: Mycolic acid biosynthesis - Brevibacillus choshinensis
KEGG pathway bchs00074
Organism: Brevibacillus choshinensis (Prokaryotes > Bacteria > Bacilli > Brevibacillus)
The steps and any description are KEGG's general ones. This genome's genes are matched to them by orthology.
Only part of this genome's gene assignments is listed here.
Class: Metabolism > Lipid metabolism

Mycolic acids are alpha-alkyl, beta-hydroxy long-chain fatty acids, which are essential components of the cell walls of mycobacteria and related bacteria such as Nocardia and Rhodococcus. The structures of mycolic acids are composed of a meromycolic chain and an alpha-branch. Functional groups and carbon chain lengths vary depending on the genus, species and strain levels of bacteria. Corynebacteria also synthesize mycolic acids, called corynomycolic acids, which are shorter and less modified than mycobacterial mycolic acids. In mycobacteria, the biosynthetic pathway starts with de novo synthesis and elongation of fatty acids by FAS I and FAS II, respectively. FAS II products undergo further elongation, desaturation and modification to produce meromycolic acids, while carboxylation of very-long-chain acyl-CoA further elongated by FAS I yields carboxyacyl-CoA (alpha-branch). Mycolic beta-ketoester formed by condensation of the activated meromycolic chain and the carboxylated acyl chain, upon reduction, leads to the mature mycolate, TMM (trehalose monomycolate). Mycolyltransferase (Ag85) then catalyzes the transfer of a mycolate from TMM to the cell wall arabinogalactan and to other TMMs to form mAGP and TDM (trehalose dimycolate), respectively.

## Reactions
  Malonyl-CoA + Acyl-carrier protein => Malonyl-[acyl-carrier protein]. Malonyl-CoA + Acyl-carrier protein <=> CoA + Malonyl-[acyl-carrier protein] (R01626, EC 2.3.1.39). Catalysed by [acyl-carrier-protein] S-malonyltransferase: fabD (JNE38_18175).
  Apo-[acyl-carrier protein] => Acyl-carrier protein. CoA + Apo-[acyl-carrier protein] <=> Adenosine 3',5'-bisphosphate + Acyl-carrier protein (R01625, EC 2.7.8.7). Catalysed by holo-[acyl-carrier protein] synthase: acpS (JNE38_02800).
